A KEGG organism pathway
Organism: Candida albicans (Eukaryotes > Fungi > Ascomycetes > Pichiomycetes)
Projected from a reference pathway through KEGG orthologs, so not all of it need apply to this organism.

[Genes]
* CaO19.4437 (CAALFM_C107340WA): chromatin-remodeling ATPase [K11654; EC 5.6.2.-]
* ISW2 (CAALFM_C306310CA): DNA translocase [K11654; EC 5.6.2.-]
* DPB4 (CAALFM_C200430CA): DNA polymerase epsilon noncatalytic subunit [K02326; EC 2.7.7.7]
* CaO19.3581 (CAALFM_C205510CA): hypothetical protein [K10752]
* HAT2 (CAALFM_C604540CA): Hat2p [K10752]
* UME1 (CAALFM_C703960CA): Ume1p [K10752]
* RPD31 (CAALFM_C307000WA): histone deacetylase [K06067; EC 3.5.1.98]
* RPD3 (CAALFM_CR02760CA): Rpd3p [K06067; EC 3.5.1.98]
* SNF5 (CAALFM_C304290CA): Snf5p [K11648]
* CaO19.1734 (CAALFM_CR04720CA): chromatin-remodeling ATPase [K11665; EC 5.6.2.-]
* CaO19.2889 (CAALFM_C406450WA): hypothetical protein [K11667]
* YUH2 (CAALFM_C504430CA): Yuh2p [K05610; EC 3.4.19.12]
* CaO19.3129 (CAALFM_C406800WA): RuvB family ATP-dependent DNA helicase pontin [K04499; EC 5.6.2.4]
* RVB2 (CAALFM_C701810WA): RuvB family ATP-dependent DNA helicase reptin [K11338; EC 5.6.2.3]
* CaO19.504 (CAALFM_CR04180CA): hypothetical protein [K11672]
* ARP8 (CAALFM_C101700WA): Arp8p [K11673]
* CaO19.835 (CAALFM_C203900CA): hypothetical protein [K11675]
* CaO19.3604 (CAALFM_C208720WA): hypothetical protein [K11676]
* TAF14 (CAALFM_C204220CA): TATA-binding protein-associated factor [K03140]
* CaO19.1731 (CAALFM_C301210CA): hypothetical protein [K11680]
* ARP4 (CAALFM_C603350CA): Arp4p [K11400]
* SWR1 (CAALFM_C207560WA): chromatin-remodeling protein [K11661; EC 5.6.2.-]
* SWC4 (CAALFM_CR00400CA): Swc4p [K11324]
* YAF9 (CAALFM_C703770CA): Yaf9p [K11341]
* CaO19.3399 (CAALFM_C601850WA): hypothetical protein [K11664]
* HTA2 (CAALFM_C104170CA): histone H2A [K11251]
* HTA3 (CAALFM_C303280CA): histone H2AZ [K11251]
* HTA1 (CAALFM_C303910WA): Hta1p [K11251]
* CaO19.4904 (CAALFM_C110330CA): hypothetical protein [K11662]
* CaO19.4677 (CAALFM_C401130CA): hypothetical protein [K11663]
* TRA1 (CAALFM_C601320WA): histone acetyltransferase [K08874]
* EAF3 (CAALFM_C208280WA): Eaf3p [K11339]
* EPL1 (CAALFM_CR00100CA): Epl1p [K11322]
* EAF6 (CAALFM_C108510WA): Eaf6p [K11344]
* ESA1 (CAALFM_C300490WA): NuA4 histone acetyltransferase complex catalytic subunit [K11304; EC 2.3.1.48]

This pathway is ATP-dependent chromatin remodeling - Candida albicans.
KEGG pathway cal03082
Class: Genetic Information Processing > Chromosome
